A KEGG organism pathway
Organism: Candidatus Tokpelaia hoelldoblerii (Prokaryotes > Bacteria > Alphaproteobacteria > Tokpelaia)
Derived from the reference map by orthology, which does not show that the pathway is active here.

## Genes
rpoB (BHV28_05770): DNA-directed RNA polymerase subunit beta [K03043; EC 2.7.7.6]
rpoC (BHV28_05780): DNA-directed RNA polymerase subunit beta' [K03046; EC 2.7.7.6]
rpoA (BHV28_05630): DNA-directed RNA polymerase subunit alpha [K03040; EC 2.7.7.6]
rpoZ (BHV28_12580): DNA-directed RNA polymerase subunit omega [K03060; EC 2.7.7.6]

This pathway is RNA polymerase - Candidatus Tokpelaia hoelldoblerii.
KEGG pathway thd03020
Class: Genetic Information Processing > Transcription
